EMBL GEMs Alteromonas lipolytica JW12: Fatty acid activation
Organism: Alteromonas lipolytica JW12
3 reactions and 4 genes.
The model file names no subsystems; reactions are grouped by the subsystem or pathway that their identifiers have in BiGG, VMH, KEGG or MetaCyc, so a group may be only a fragment of its pathway.

1. Fatty acid  CoA ligase  hexadecanoate (FACOAL160), EC 6.2.1.3
   ATP + CoA + Hexadecanoate (n-C16:0) -> AMP + Palmitoyl-CoA (n-C16:0CoA) + Diphosphate  (cytosol)
   Genes: WP_070174772.1 or WP_070175245.1 or WP_070175796.1 or WP_070177850.1

2. Fatty acid  CoA ligase  hexadecenoate (FACOAL161)
   ATP + CoA + Hexadecenoate (n-C16:1) -> AMP + Hexadecenoyl-CoA (n-C16:1CoA) + Diphosphate  (cytosol)
   Genes: WP_070175245.1 or WP_070177850.1

3. Fatty acid  CoA ligase  octadecenoate (FACOAL181)
   ATP + CoA + Octadecenoate (n-C18:1) -> AMP + Octadecenoyl-CoA (n-C18:1CoA) + Diphosphate  (cytosol)
   Genes: WP_070175245.1 or WP_070177850.1

Genes: WP_070174772.1, WP_070175245.1, WP_070175796.1, WP_070177850.1